Biosynthesis of various plant secondary metabolites - Marinobacterium iners
KEGG pathway mgeo00999
Organism: Marinobacterium iners (Prokaryotes > Bacteria > other Gammaproteobacteria > Marinobacterium)
Projected from a reference pathway through KEGG orthologs, so not all of it need apply to this organism.
Class: Metabolism > Biosynthesis of other secondary metabolites

Reactions:
  L-Methionine => S-Adenosyl-L-methionine. Orthophosphate + Diphosphate + S-Adenosyl-L-methionine <=> ATP + L-Methionine + H2O (R00177, EC 2.5.1.6). Catalysed by S-adenosylmethionine synthetase: CFI10_17960.
  3-Dehydroshikimate => 3,5-Dehydroshikimate. 3-Dehydroshikimate + NADP+ <=> 3,5-Dehydroshikimate + NADPH + H+ (R12885, EC 1.1.1.25). Catalysed by shikimate dehydrogenase: CFI10_00100.
